BLM: predicted functional interactions
Reactome functional interaction network. Organism: Homo sapiens.

BLM has a predicted functional interaction (classifier score) with ABT1 (0.89), ASF1A (0.93), ATAD2 (0.94), ATAD5 (0.95), AUNIP (0.89), CBX3 (0.90), CCNA2 (0.93), CDC25A (0.96), CDC25C (0.91), CDC45 (0.97), CDC6 (0.95), CDK1 (0.92), CDKN3 (0.91), CENPA (0.88), CHAF1A (0.98), CHAF1B (0.95), CHEK2 (0.94), DSCC1 (0.92), DTL (0.91), ECT2 (0.96), ERCC6L (0.98), FANCD2 (0.98), FANCI (0.94), FBXO5 (0.91), FEN1 (0.98), FOXM1 (0.95), GINS1 (0.92), GINS2 (0.90), GINS4 (0.95), HLTF (0.89), HMGB2 (0.90), HROB (0.90), MAP2K1 (0.89), MCM10 (0.97), MCM2 (0.94), MCM3 (0.92), MCM4 (0.94), MCM5 (0.90), MCM6 (0.94), MCM7 (0.88), MMS22L (0.94), MND1 (0.89), MORF4L2 (0.89), MSH2 (0.95), MSH6 (0.98), MYB (0.89), NABP2 (0.90), NEIL3 (0.90), ORC1 (0.96), ORC6 (0.94), PARP1 (0.89), PARPBP (0.92), PAXIP1 (0.88), PCLAF (0.88), PHF8 (0.88), PKMYT1 (0.94), PLK1 (0.97), POLA2 (0.89), POLE2 (0.93), POLQ (0.95), PRIM1 (0.89), PSMC3IP (0.92), RAD18 (0.92), RAD23B (0.89), RAD54L (0.97), RBBP5 (0.93), RECQL (0.90), RECQL4 (0.89), RFC1 (0.96), RIF1 (0.93), RNASEH2A (0.88), RNF4 (0.89), RNF8 (0.88), RPA4 (0.93), SMARCA4 (0.88), SMARCA5 (0.88), SMARCAD1 (0.88), SMC5 (0.89), SUMO1 (0.89), SUPT16H (0.90), TICRR (0.93), TOP2A (0.96), TP53BP1 (0.93), TRAIP (0.88), UHRF1 (0.90), VCP (0.92), WDHD1 (0.97), WDR76 (0.91), XRCC5 (0.89), XRCC6 (0.96).